Prephenate biosynthesis in Aspergillus sclerotiicarbonarius CBS 121057

Class: Metabolic intermediate biosynthesis. Proteins placed by automatic annotation (unreviewed entries).

Sub-pathway: prephenate from chorismate
Step 1 of 1: chorismate mutase (EC 5.4.99.5). Genes: BO78DRAFT_398865 (A0A319E5E9)
  chorismate = prephenate [RHEA:13897]
